Pathway: Riboflavin metabolism - Campylobacter bilis
KEGG pathway cbii00740
Organism: Campylobacter bilis (Prokaryotes > Bacteria > Campylobacterota > Campylobacter)
Projected from a reference pathway through KEGG orthologs, so not all of it need apply to this organism.
Class: Metabolism > Metabolism of cofactors and vitamins

Riboflavin biosynthesis, plants and bacteria, GTP => riboflavin/FMN/FAD (module M00125, partly present)
Step 1: GTP => 2,5-Diamino-6-(5-phospho-D-ribosylamino)pyrimidin-4(3H)-one. GTP + 4 H2O <=> Formate + 2,5-Diamino-6-(5-phospho-D-ribosylamino)pyrimidin-4(3H)-one + 2 Orthophosphate (R00425, EC 3.5.4.25). Catalysed by 3,4-dihydroxy 2-butanone 4-phosphate synthase / GTP cyclohydrolase II: ACEN41_02430.
Step 2: 2,5-Diamino-6-(5-phospho-D-ribosylamino)pyrimidin-4(3H)-one => 5-Amino-6-(5'-phosphoribosylamino)uracil. 2,5-Diamino-6-(5-phospho-D-ribosylamino)pyrimidin-4(3H)-one + H2O <=> 5-Amino-6-(5'-phosphoribosylamino)uracil + Ammonia (R03459, EC 3.5.4.26). Catalysed by diaminohydroxyphosphoribosylaminopyrimidine deaminase / 5-amino-6-(5-phosphoribosylamino)uracil reductase: ribD (ACEN41_07030).
Step 3: 5-Amino-6-(5'-phosphoribosylamino)uracil => 5-Amino-6-(5'-phospho-D-ribitylamino)uracil. 5-Amino-6-(5'-phospho-D-ribitylamino)uracil + NADP+ <=> 5-Amino-6-(5'-phosphoribosylamino)uracil + NADPH + H+ (R03458, EC 1.1.1.193). Catalysed by diaminohydroxyphosphoribosylaminopyrimidine deaminase / 5-amino-6-(5-phosphoribosylamino)uracil reductase: ribD.
Step 4: 5-Amino-6-(5'-phospho-D-ribitylamino)uracil => 5-Amino-6-(1-D-ribitylamino)uracil. Reaction R07280. No gene is listed for this step.
Step 5: New starting compound: D-Ribulose 5-phosphate => L-3,4-Dihydroxybutan-2-one 4-phosphate. D-Ribulose 5-phosphate <=> L-3,4-Dihydroxybutan-2-one 4-phosphate + Formate (R07281, EC 4.1.99.12). Catalysed by 3,4-dihydroxy 2-butanone 4-phosphate synthase / GTP cyclohydrolase II: ACEN41_02430.
Step 6: 5-Amino-6-(1-D-ribitylamino)uracil + L-3,4-Dihydroxybutan-2-one 4-phosphate => 6,7-Dimethyl-8-(D-ribityl)lumazine. 5-Amino-6-(1-D-ribitylamino)uracil + L-3,4-Dihydroxybutan-2-one 4-phosphate <=> 6,7-Dimethyl-8-(D-ribityl)lumazine + 2 H2O + Orthophosphate (R04457, EC 2.5.1.78). Catalysed by 6,7-dimethyl-8-ribityllumazine synthase: ribH (ACEN41_01425).
Step 7: 6,7-Dimethyl-8-(D-ribityl)lumazine => Riboflavin. 2 6,7-Dimethyl-8-(D-ribityl)lumazine <=> Riboflavin + 5-Amino-6-(1-D-ribitylamino)uracil (R00066, EC 2.5.1.9). Catalysed by riboflavin synthase: ribE (ACEN41_05295).
Step 8: Riboflavin => FMN. Reaction R00549. No gene is listed for this step.
Step 9: FMN => FAD. Reaction R00161. No gene is listed for this step.

Further reactions
* Dimethylallyl phosphate + Reduced FMN => Prenylated FMNH2. Dimethylallyl phosphate + Reduced FMN <=> Prenylated FMNH2 + Orthophosphate (R11225, EC 2.5.1.129). Catalysed by flavin prenyltransferase: ACEN41_03270.

Compounds on the reference map, across all species
FAD; GTP; FMN; D-Ribulose 5-phosphate; Dimethylallyl diphosphate; Riboflavin; Ribitol; Reduced riboflavin; 5-Amino-6-(5'-phosphoribosylamino)uracil; 2,5-Diamino-6-(5-phospho-D-ribosylamino)pyrimidin-4(3H)-one; FADH2; Prenol; Lumichrome; Reduced FMN; Dimethylbenzimidazole; 6,7-Dimethyl-8-(D-ribityl)lumazine; 5-Amino-6-(5'-phospho-D-ribitylamino)uracil; 5-Amino-6-(1-D-ribitylamino)uracil; 7-Hydroxy-6-methyl-8-ribityllumazine; L-3,4-Dihydroxybutan-2-one 4-phosphate; 2-Amino-5-formylamino-6-(5-phospho-D-ribosylamino)pyrimidin-4(3H)-one; 2,5-Diamino-6-(5-phospho-D-ribitylamino)pyrimidin-4(3H)-one; Dimethylallyl phosphate; Prenylated FMNH2

Related pathways
* Pentose phosphate pathway; Pentose and glucuronate interconversions; Purine metabolism; Porphyrin metabolism; Terpenoid backbone biosynthesis
